Organism: Pleomorphomonas carboxyditropha. Proteins placed by automatic annotation (unreviewed entries).

Sub-pathway: D-ribose 5-phosphate from beta-D-ribopyranose
Step 2 of 2: ribokinase (EC 2.7.1.15). Genes: rbsK (CJ014_26400, A0A2G9WNH3), rbsK (CJ014_18370, A0A2G9WT22), rbsK (CJ014_17835, A0A2G9WTG0), rbsK (CJ014_04730, A0A2G9WZF8)
  D-ribose + ATP = D-ribose 5-phosphate + ADP + H(+) [RHEA:13697]

Not placed at a step:
Member: deoxyribokinase (EC 2.7.1.229). Genes: rbsK (CJ014_10450, A0A2G9WX68)
  2-deoxy-D-ribose + ATP = 2-deoxy-D-ribose 5-phosphate + ADP + H(+) [RHEA:30871]

Pathway: D-ribose degradation (carbohydrate metabolism) in Pleomorphomonas carboxyditropha.
